One subsystem of EMBL GEMs Herbiconiux solani NBRC 106740, a genome-scale metabolic model of Herbiconiux solani NBRC 106740: 18 reactions and 12 genes.
The model file names no subsystems; reactions are grouped by the subsystem or pathway that their identifiers have in BiGG, VMH, KEGG or MetaCyc, so a group may be only a fragment of its pathway.

1. 3-hydroxyisobutyryl-CoA hydrolase, EC 3.1.2.4
   H2O + (S)-3-Hydroxyisobutyryl-CoA => Coenzyme A + H+ + 3-Hydroxy-2-methylpropanoate  (cytosol)

2. 3-hydroxyisobutyrate dehydrogenase, EC 1.1.1.35
   Nicotinamide adenine dinucleotide + 3-Hydroxy-2-methylpropanoate => H+ + Nicotinamide adenine dinucleotide - reduced + (S)-Methylmalonate semialdehyde  (cytosol)
   Genes: WP_066042118.1

3. Acetolactate synthase, EC 2.2.1.6
   H+ + 2 Pyruvate => (S)-2-Acetolactate + CO2  (cytosol)
   Genes: WP_066041999.1 and WP_084361638.1

4. Ketol-acid reductoisomerase (2,3-dihydroxy-3-methylbutanoate), EC 1.1.1.86
   (R)-2,3-Dihydroxy-3-methylbutanoate + Nicotinamide adenine dinucleotide phosphate <=> (S)-2-Acetolactate + H+ + Nicotinamide adenine dinucleotide phosphate - reduced  (cytosol)
   Genes: WP_066042001.1

5. Acyl CoA dehydrogenase  isobutyryl CoA, EC 1.3.99.2
   O2 + 2 Isobutyryl-CoA => 2 H2O + 2 2-Methylprop-2-enoyl-CoA  (cytosol)
   Genes: WP_066042497.1

6. Dihydroxy-acid dehydratase (2,3-dihydroxy-3-methylbutanoate), EC 4.2.1.9
   (R)-2,3-Dihydroxy-3-methylbutanoate => 3-Methyl-2-oxobutanoate + H2O  (cytosol)
   Genes: WP_066041997.1

7. 2-isopropylmalate synthase, EC 2.3.3.13
   3-Methyl-2-oxobutanoate + Acetyl-CoA + H2O => 3-Carboxy-3-hydroxy-4-methylpentanoate + Coenzyme A + H+  (cytosol)
   Genes: WP_066038588.1

8. 2-isopropylmalate hydratase, EC 4.2.1.33
   2-Isopropylmaleate + H2O <=> 3-Carboxy-3-hydroxy-4-methylpentanoate  (cytosol)
   Genes: WP_066040638.1 and WP_066040640.1

9. Valine transaminase, EC 2.6.1.6
   2-Oxoglutarate + L-Valine <=> 3-Methyl-2-oxobutanoate + L-Glutamate  (cytosol)
   Genes: WP_084361639.1

10. Isoleucine transaminase, EC 2.6.1.42
   2-Oxoglutarate + L-Isoleucine <=> (S)-3-Methyl-2-oxopentanoate + L-Glutamate  (cytosol)
   Genes: WP_084361639.1

11. Leucine transaminase, EC 2.6.1.67
   2-Oxoglutarate + L-Leucine <=> 4-Methyl-2-oxopentanoate + L-Glutamate  (cytosol)
   Genes: WP_084361639.1

12. 3-isopropylmalate dehydrogenase, EC 1.1.1.85
   3-Carboxy-2-hydroxy-4-methylpentanoate + Nicotinamide adenine dinucleotide => 3-Carboxy-4-methyl-2-oxopentanoate + H+ + Nicotinamide adenine dinucleotide - reduced  (cytosol)
   Genes: WP_066042012.1

13. 2-Oxo-4-methyl-3-carboxypentanoate decarboxylation, EC 1.1.1.85
   3-Carboxy-4-methyl-2-oxopentanoate + H+ => 4-Methyl-2-oxopentanoate + CO2  (cytosol)
   Genes: none (spontaneous)

14. 3-isopropylmalate dehydratase, EC 4.2.1.33
   3-Carboxy-2-hydroxy-4-methylpentanoate <=> 2-Isopropylmaleate + H2O  (cytosol)
   Genes: WP_066040638.1 and WP_066040640.1

15. L-threonine deaminase, EC 4.3.1.19
   L-Threonine => 2-Oxobutanoate + Ammonium  (cytosol)
   Genes: WP_066040445.1

16. 2-aceto-2-hydroxybutanoate synthase, EC 2.2.1.6
   2-Oxobutanoate + H+ + Pyruvate => (S)-2-Aceto-2-hydroxybutanoate + CO2  (cytosol)

17. Ketol-acid reductoisomerase (2-Acetolactate), EC 1.1.1.86
   (S)-2-Aceto-2-hydroxybutanoate + H+ + Nicotinamide adenine dinucleotide phosphate - reduced <=> (R)-2,3-Dihydroxy-3-methylpentanoate + Nicotinamide adenine dinucleotide phosphate  (cytosol)
   Genes: WP_066042001.1

18. Dihydroxy-acid dehydratase (2,3-dihydroxy-3-methylpentanoate), EC 4.2.1.9
   (R)-2,3-Dihydroxy-3-methylpentanoate => (S)-3-Methyl-2-oxopentanoate + H2O  (cytosol)

Genes: WP_066041999.1, WP_084361638.1, WP_066042497.1, WP_066041997.1, WP_066042118.1, WP_084361639.1, WP_066042012.1, WP_066040638.1, WP_066040640.1, WP_066038588.1, WP_066042001.1, WP_066040445.1

Subsystem: Valine, leucine, and isoleucine metabolism